Purine nucleoside salvage in Lawsonibacter hominis

Class: Purine metabolism. Proteins placed by automatic annotation (unreviewed entries).

Member: purine-nucleoside phosphorylase (EC 2.4.2.1). Genes: H8S57_03415 (A0A8J6JCH5)
  a purine 2'-deoxy-D-ribonucleoside + phosphate = a purine nucleobase + 2-deoxy-alpha-D-ribose 1-phosphate [RHEA:36431]
